Pyridoxine 5'-phosphate biosynthesis in Eubucco bourcierii

Class: Cofactor biosynthesis. Proteins placed by automatic annotation (unreviewed entries).

Sub-pathway: pyridoxine 5'-phosphate from D-erythrose 4-phosphate
Step 3 of 5: phosphoserine transaminase (EC 2.6.1.52). Genes: Psat1 (EUBBOU_R02587, A0A7K8XQF8)
  O-phospho-L-serine + 2-oxoglutarate = 3-phosphooxypyruvate + L-glutamate [RHEA:14329]
